# Ubiquinone and other terpenoid-quinone biosynthesis - Paramagnetospirillum magneticum
KEGG pathway mag00130
Organism: Paramagnetospirillum magneticum (Prokaryotes > Bacteria > Alphaproteobacteria > Paramagnetospirillum)
The steps and any description are KEGG's general ones. This genome's genes are matched to them by orthology.
Class: Metabolism > Metabolism of cofactors and vitamins

[Ubiquinone biosynthesis, O2-independent, prokaryotes, chorismate (+ polyprenyl-PP) => ubiquinol (module M00989, partly present)]
1) Chorismate <=> 4-Hydroxybenzoate. Reaction R01302. No gene is listed for this step.
2) 4-Hydroxybenzoate + all-trans-Polyprenyl diphosphate => 4-Hydroxy-3-polyprenylbenzoate. all-trans-Polyprenyl diphosphate + 4-Hydroxybenzoate <=> 4-Hydroxy-3-polyprenylbenzoate + Diphosphate (R05000, EC 2.5.1.39). Catalysed by 4-hydroxybenzoate polyprenyltransferase: amb0771.
3) 4-Hydroxy-3-polyprenylbenzoate => 2-Polyprenylphenol. 2-Polyprenylphenol + CO2 <=> 4-Hydroxy-3-polyprenylbenzoate (R04985, EC 4.1.1.98). Catalysed by 4-hydroxy-3-polyprenylbenzoate decarboxylase: amb0234; flavin prenyltransferase: amb2302.
4) 2-Polyprenylphenol => 2-Polyprenyl-6-hydroxyphenol. 2-Polyprenylphenol + Prephenate + Acceptor <=> 2-Polyprenyl-6-hydroxyphenol + Phenylpyruvate + CO2 + Reduced acceptor (R13439, EC 1.97.1.15). Catalysed by 2-(all-trans-polyprenyl)phenol 6-hydroxylase (prephenate) UbiU: amb0491; 2-(all-trans-polyprenyl)phenol 6-hydroxylase (prephenate) UbiV: amb0490.
5) 2-Polyprenyl-6-hydroxyphenol => 2-Polyprenyl-6-methoxyphenol. 2-Polyprenyl-6-hydroxyphenol + S-Adenosyl-L-methionine <=> 2-Polyprenyl-6-methoxyphenol + S-Adenosyl-L-homocysteine (R08769, EC 2.1.1.222). Catalysed by 2-polyprenyl-6-hydroxyphenyl methylase / 3-demethylubiquinone-9 3-methyltransferase: amb1611.
6) 2-Polyprenyl-6-methoxyphenol => 2-Methoxy-6-all-trans-polyprenyl-1,4-benzoquinol. 2-Polyprenyl-6-methoxyphenol + Prephenate + Acceptor <=> 2-Methoxy-6-all-trans-polyprenyl-1,4-benzoquinol + Phenylpyruvate + CO2 + Reduced acceptor (R13440, EC 1.97.1.15). Catalysed by 2-(all-trans-polyprenyl)phenol 6-hydroxylase (prephenate) UbiU: amb0491; 2-(all-trans-polyprenyl)phenol 6-hydroxylase (prephenate) UbiV: amb0490.
7) 2-Methoxy-6-all-trans-polyprenyl-1,4-benzoquinol => 5-Methoxy-2-methyl-3-(all-trans-polyprenyl)benzene-1,4-diol. S-Adenosyl-L-methionine + 2-Methoxy-6-all-trans-polyprenyl-1,4-benzoquinol <=> S-Adenosyl-L-homocysteine + 5-Methoxy-2-methyl-3-(all-trans-polyprenyl)benzene-1,4-diol (R09737, EC 2.1.1.201). Catalysed by demethylmenaquinone methyltransferase / 2-methoxy-6-polyprenyl-1,4-benzoquinol methylase: amb0631.
8) 5-Methoxy-2-methyl-3-(all-trans-polyprenyl)benzene-1,4-diol => 3-Demethylubiquinol. 5-Methoxy-2-methyl-3-(all-trans-polyprenyl)benzene-1,4-diol + Prephenate + Acceptor <=> 3-Demethylubiquinol + Phenylpyruvate + CO2 + Reduced acceptor (R13441, EC 1.97.1.15). Catalysed by 2-(all-trans-polyprenyl)phenol 6-hydroxylase (prephenate) UbiU: amb0491; 2-(all-trans-polyprenyl)phenol 6-hydroxylase (prephenate) UbiV: amb0490.
9) 3-Demethylubiquinol => Ubiquinol. S-Adenosyl-L-methionine + 3-Demethylubiquinol <=> S-Adenosyl-L-homocysteine + Ubiquinol (R12657, EC 2.1.1.64). Catalysed by 2-polyprenyl-6-hydroxyphenyl methylase / 3-demethylubiquinone-9 3-methyltransferase: amb1611.

[Ubiquinone biosynthesis, prokaryotes, chorismate (+ polyprenyl-PP) => ubiquinol (module M00117, partly present)]
1) Chorismate <=> 4-Hydroxybenzoate. Reaction R01302. No gene is listed for this step.
2) 4-Hydroxybenzoate + all-trans-Polyprenyl diphosphate => 4-Hydroxy-3-polyprenylbenzoate. Reaction R05000 (amb0771), as in step 2 of module M00989.
3) 4-Hydroxy-3-polyprenylbenzoate => 2-Polyprenylphenol. Reaction R04985 (amb0234, amb2302), as in step 3 of module M00989.
4) 2-Polyprenylphenol => 2-Polyprenyl-6-hydroxyphenol. Reaction R08768. No gene is listed for this step.
5) 2-Polyprenyl-6-hydroxyphenol => 2-Polyprenyl-6-methoxyphenol. Reaction R08769 (amb1611), as in step 5 of module M00989.
6) 2-Polyprenyl-6-methoxyphenol => 2-Methoxy-6-all-trans-polyprenyl-1,4-benzoquinol. 2-Polyprenyl-6-methoxyphenol + Oxygen <=> 2-Methoxy-6-all-trans-polyprenyl-1,4-benzoquinol + H2O (R12658, EC 1.14.13.-). Catalysed by 2-octaprenyl-6-methoxyphenol hydroxylase: amb0012.
7) 2-Methoxy-6-all-trans-polyprenyl-1,4-benzoquinol => 5-Methoxy-2-methyl-3-(all-trans-polyprenyl)benzene-1,4-diol. Reaction R09737 (amb0631), as in step 7 of module M00989.
8) 5-Methoxy-2-methyl-3-(all-trans-polyprenyl)benzene-1,4-diol => 3-Demethylubiquinol. 5-Methoxy-2-methyl-3-(all-trans-polyprenyl)benzene-1,4-diol + Reduced acceptor + Oxygen <=> 3-Demethylubiquinol + Acceptor + H2O (R12067, EC 1.14.99.60). Catalysed by 3-demethoxyubiquinol 3-hydroxylase: amb1532.
9) 3-Demethylubiquinol => Ubiquinol. Reaction R12657 (amb1611), as in step 9 of module M00989.

[Further reactions]
  1,4-Dihydroxy-2-naphthoate + all-trans-Polyprenyl diphosphate => Demethylmenaquinol. all-trans-Polyprenyl diphosphate + 1,4-Dihydroxy-2-naphthoate <=> Demethylmenaquinol + Diphosphate + CO2 (R10757, EC 2.5.1.74). Catalysed by 1,4-dihydroxy-2-naphthoate polyprenyltransferase: amb3075, amb4345.
  Demethylmenaquinol => Menaquinol. Demethylmenaquinol + S-Adenosyl-L-methionine <=> Menaquinol + S-Adenosyl-L-homocysteine (R09736, EC 2.1.1.163). Catalysed by demethylmenaquinone methyltransferase / 2-methoxy-6-polyprenyl-1,4-benzoquinol methylase: amb0631.
  Phylloquinone => Phylloquinol. Phylloquinone + NADH + H+ <=> Phylloquinol + NAD+ (R03816, EC 1.6.5.2). Catalysed by NAD(P)H dehydrogenase (quinone): amb4017.
  Links 2-Polyprenyl-3-methyl-6-methoxy-1,4-benzoquinone and 2-Polyprenyl-3-methyl-5-hydroxy-6-methoxy-1,4-benzoquinone. 2-Polyprenyl-3-methyl-6-methoxy-1,4-benzoquinone + Reduced acceptor + Oxygen <=> 2-Polyprenyl-3-methyl-5-hydroxy-6-methoxy-1,4-benzoquinone + Acceptor + H2O (R08775, EC 1.14.13.-). Catalysed by 3-demethoxyubiquinol 3-hydroxylase: amb1532.
  Menaquinone => Menaquinol. Menaquinone + H+ + NADH <=> Menaquinol + NAD+ (R02964, EC 1.6.5.2). Catalysed by NAD(P)H dehydrogenase (quinone): amb4017.
  4-Hydroxybenzoyl-CoA => 4-Hydroxybenzoate. 4-Hydroxybenzoyl-CoA + H2O <=> 4-Hydroxybenzoate + CoA (R01301, EC 3.1.2.23). Catalysed by 4-hydroxybenzoyl-CoA thioesterase: amb0177.
  2-Polyprenyl-6-methoxyphenol + Oxygen <=> 2-Polyprenyl-6-methoxy-1,4-benzoquinone + H2O (R08773, EC 1.14.13.-). Catalysed by 2-octaprenyl-6-methoxyphenol hydroxylase: amb0012.
  2-Polyprenyl-6-methoxy-1,4-benzoquinone + S-Adenosyl-L-methionine <=> 2-Polyprenyl-3-methyl-6-methoxy-1,4-benzoquinone + S-Adenosyl-L-homocysteine (R08774). Catalysed by demethylmenaquinone methyltransferase / 2-methoxy-6-polyprenyl-1,4-benzoquinol methylase: amb0631.

[Other genes on the map]
  amb0492: Putative lipid carrier protein [K24843]
